Organism: Deinococcus radiodurans R1 ATCC 13939 DSM 20539, genome GCF_000008565.1 (Deinococcota); 12 of 18 orthologous groups of one pathway present.

- GlpA, Glycerol-3-phosphate dehydrogenase (COG0578; EC 1.1.5.3): DR_RS05255 (WP_010887662.1, 522 aa)
  a quinone + sn-glycerol 3-phosphate = dihydroxyacetone phosphate + a quinol
- GpsA, Glycerol-3-phosphate dehydrogenase (COG0240; EC 1.1.1.94): DR_RS13495 (WP_010889245.1, 328 aa)
  (1) sn-glycerol 3-phosphate + NAD(+) = dihydroxyacetone phosphate + NADH + H(+). (2) sn-glycerol 3-phosphate + NADP(+) = dihydroxyacetone phosphate + NADPH + H(+)
- DAK1, Dihydroxyacetone kinase (COG2376; EC 2.7.1.29;EC 2.7.1.121): DR_RS15715 (WP_027480380.1, 198 aa), DR_RS15720 (WP_027480379.1, 332 aa)
  dihydroxyacetone + ATP = dihydroxyacetone phosphate + ADP + H(+); dihydroxyacetone + phosphoenolpyruvate = dihydroxyacetone phosphate + pyruvate
- Idi, Isopentenyldiphosphate isomerase (COG1443; EC 5.3.3.2): DR_RS00420 (WP_010886727.1, 171 aa)
  isopentenyl diphosphate = dimethylallyl diphosphate
- LldD, Isopentenyl-diphosphate delta-isomerase (COG1304; EC 5.3.3.2): DR_RS05315 (WP_010887674.1, 353 aa), DR_RS05605 (WP_227086026.1, 294 aa)
  isopentenyl diphosphate = dimethylallyl diphosphate
- Dxr, 1-deoxy-D-xylulose 5-phosphate reductoisomerase (COG0743; EC 1.1.1.267): DR_RS07720 (WP_010888147.1, 396 aa)
  2-C-methyl-D-erythritol 4-phosphate + NADP(+) = 1-deoxy-D-xylulose 5-phosphate + NADPH + H(+)
- IspA, Geranylgeranyl pyrophosphate synthase (COG0142; EC 2.5.1.10): DR_RS04820 (WP_162177598.1, 338 aa), DR_RS07165 (WP_010888034.1, 329 aa)
  isopentenyl diphosphate + (2E)-geranyl diphosphate = (2E,6E)-farnesyl diphosphate + diphosphate
- IspD, 2-C-methyl-D-erythritol 4-phosphate cytidylyltransferase (COG1211; EC 2.7.7.60): DR_RS13410 (WP_010889228.1, 232 aa)
  2-C-methyl-D-erythritol 4-phosphate + CTP + H(+) = 4-CDP-2-C-methyl-D-erythritol + diphosphate
- IspE, 4-diphosphocytidyl-2-C-methyl-D-erythritol 2-phosphate synthase (COG1947; EC 2.7.1.148): DR_RS13415 (WP_010889229.1, 299 aa)
  4-CDP-2-C-methyl-D-erythritol + ATP = 4-CDP-2-C-methyl-D-erythritol 2-phosphate + ADP + H(+)
- IspF, 2-C-methyl-D-erythritol 2,4-cyclodiphosphate synthase (COG0245; EC 4.6.1.12): DR_RS01180 (WP_010886876.1, 161 aa)
  4-CDP-2-C-methyl-D-erythritol 2-phosphate = 2-C-methyl-D-erythritol 2,4-cyclic diphosphate + CMP
- IspG, 4-hydroxy-3-methylbut-2-enyl diphosphate synthase IspG/GcpE (COG0821; EC 1.17.7.1;EC 1.17.7.3): DR_RS01995 (WP_010887031.1, 429 aa)
  (2E)-4-hydroxy-3-methylbut-2-enyl diphosphate + 2 oxidized [2Fe-2S]-[ferredoxin] + H2O = 2-C-methyl-D-erythritol 2,4-cyclic diphosphate + 2 reduced [2Fe-2S]-[ferredoxin] + H(+); (2E)-4-hydroxy-3-methylbut-2-enyl diphosphate + oxidized [flavodoxin] + H2O + 2 H(+) = 2-C-methyl-D-erythritol 2,4-cyclic diphosphate + reduced [flavodoxin]
- IspH, 4-Hydroxy-3-methylbut-2-enyl diphosphate reductase IspH (COG0761; EC 1.17.7.4): DR_RS11090 (WP_010888795.1, 335 aa)
  (1) isopentenyl diphosphate + 2 oxidized [2Fe-2S]-[ferredoxin] + H2O = (2E)-4-hydroxy-3-methylbut-2-enyl diphosphate + 2 reduced [2Fe-2S]-[ferredoxin] + 2 H(+). (2) dimethylallyl diphosphate + 2 oxidized [2Fe-2S]-[ferredoxin] + H2O = (2E)-4-hydroxy-3-methylbut-2-enyl diphosphate + 2 reduced [2Fe-2S]-[ferredoxin] + 2 H(+)
Not found in this genome: GldA (COG0371), PksG (COG3425), HMG1 (COG1257), ERG12 (COG1577), ERG8 (COG3890), MVD1 (COG3407)

Pathway or system: Isoprenoid biosynthesis.
